Organism: Aliidiomarina iranensis. Proteins placed by automatic annotation (unreviewed entries).

Member: glutathione gamma-glutamate hydrolase (EC 3.4.19.13); gamma-glutamyltransferase (EC 2.3.2.2). Genes: ggt (CWE08_02720, A0A432W375)
  an S-substituted glutathione + H2O = an S-substituted L-cysteinylglycine + L-glutamate [RHEA:59468]
  an N-terminal (5-L-glutamyl)-[peptide] + an alpha-amino acid = 5-L-glutamyl amino acid + an N-terminal L-alpha-aminoacyl-[peptide] [RHEA:23904]
  glutathione + H2O = L-cysteinylglycine + L-glutamate [RHEA:28807]
Member: glutathione gamma-glutamate hydrolase (EC 3.4.19.13); gamma-glutamyltransferase (EC 2.3.2.2). Genes: ggt (CWE08_04665, A0A432W108)
  an S-substituted glutathione + H2O = an S-substituted L-cysteinylglycine + L-glutamate [RHEA:59468]
  glutathione + H2O = L-cysteinylglycine + L-glutamate [RHEA:28807]
  an N-terminal (5-L-glutamyl)-[peptide] + an alpha-amino acid = 5-L-glutamyl amino acid + an N-terminal L-alpha-aminoacyl-[peptide] [RHEA:23904]

Pathway: glutathione metabolism (sulfur metabolism) in Aliidiomarina iranensis.
